Myo-inositol biosynthesis

Organism: Panicum hallii var. hallii ("HAL2")
Source: Plant Reactome R-PHH-1119378; GO: inositol biosynthetic process (GO:0006021)

Inferred computationally, by protein orthology, from the curated rice pathway; names of forms and residue numbers follow that pathway's proteins.

Parent pathway: Secondary metabolism

Steps:

Step 1: Conversion of Glu-6P into Inositol-3P
Equation: Glc6P → I3P
Location: cytosol
Enzyme or catalyst: GQ55_9G581000, inositol-3-phosphate synthase activity (EC 5.5.1.4)
Where:
  Glc6P = D-glucopyranose 6-phosphate
  I3P = 1D-myo-inositol 3-phosphate
Leads on, in another pathway, to: Conversion of Inositol-3P into InsP2 (in Phytic acid biosynthesis (lipid-independent))

Genes (1): GQ55_9G581000